A KEGG organism pathway
Organism: Kaistella flava (ex Peng et al. 2021) (Prokaryotes > Bacteria > Bacteroidota > Kaistella)
Genes are placed on KEGG's reference pathway by orthology. The organism may not use every step.

Reaction sequence 1:
1. Acetyl-CoA + Oxaloacetate <=> Citrate. Citrate + CoA <=> Acetyl-CoA + H2O + Oxaloacetate (R00351, EC 2.3.3.1). Catalysed by citrate synthase: Q73A0000_14415.
2. Citrate <=> Isocitrate. Citrate <=> cis-Aconitate + H2O (R01325, EC 4.2.1.3). Catalysed by aconitate hydratase: acnA (Q73A0000_04080), Q73A0000_13520. Then: Isocitrate <=> cis-Aconitate + H2O (R01900, EC 4.2.1.3). Catalysed by aconitate hydratase: acnA, Q73A0000_13520. Alternatively: Citrate <=> Isocitrate (R01324, EC 4.2.1.3). Catalysed by aconitate hydratase: acnA, Q73A0000_13520.
3. Isocitrate => 2-Oxoglutarate. Isocitrate + NADP+ <=> Oxalosuccinate + NADPH + H+ (R01899, EC 1.1.1.42). Catalysed by isocitrate dehydrogenase: Q73A0000_04460. Then: Oxalosuccinate <=> 2-Oxoglutarate + CO2 (R00268, EC 1.1.1.42). Catalysed by isocitrate dehydrogenase: Q73A0000_04460. Alternatively: Isocitrate + NADP+ <=> 2-Oxoglutarate + CO2 + NADPH + H+ (R00267, EC 1.1.1.42). Catalysed by isocitrate dehydrogenase: Q73A0000_04460.
4. 2-Oxoglutarate + Enzyme N6-(lipoyl)lysine => [Dihydrolipoyllysine-residue succinyltransferase] S-succinyldihydrolipoyllysine. 2-Oxoglutarate + Thiamin diphosphate <=> 3-Carboxy-1-hydroxypropyl-ThPP + CO2 (R00621, EC 1.2.4.2). Catalysed by 2-oxoglutarate dehydrogenase E1 component: Q73A0000_06545. Then: 3-Carboxy-1-hydroxypropyl-ThPP + Enzyme N6-(lipoyl)lysine <=> [Dihydrolipoyllysine-residue succinyltransferase] S-succinyldihydrolipoyllysine + Thiamin diphosphate (R03316, EC 1.2.4.2). Catalysed by 2-oxoglutarate dehydrogenase E1 component: Q73A0000_06545. Alternatively: 2-Oxoglutarate + Enzyme N6-(lipoyl)lysine <=> [Dihydrolipoyllysine-residue succinyltransferase] S-succinyldihydrolipoyllysine + CO2 (R01700, EC 1.2.4.2). Catalysed by 2-oxoglutarate dehydrogenase E1 component: Q73A0000_06545.
5. [Dihydrolipoyllysine-residue succinyltransferase] S-succinyldihydrolipoyllysine <=> Succinyl-CoA + Enzyme N6-(dihydrolipoyl)lysine. Succinyl-CoA + Enzyme N6-(dihydrolipoyl)lysine <=> CoA + [Dihydrolipoyllysine-residue succinyltransferase] S-succinyldihydrolipoyllysine (R02570, EC 2.3.1.61). Catalysed by 2-oxoglutarate dehydrogenase E2 component (dihydrolipoamide succinyltransferase): Q73A0000_02440, odhB (Q73A0000_06535).
6. Enzyme N6-(dihydrolipoyl)lysine <=> Enzyme N6-(lipoyl)lysine. Enzyme N6-(dihydrolipoyl)lysine + NAD+ <=> Enzyme N6-(lipoyl)lysine + NADH + H+ (R07618, EC 1.8.1.4). Catalysed by dihydrolipoyl dehydrogenase: lpdA (Q73A0000_01710), lpdA (Q73A0000_04135).
7. Succinyl-CoA <=> Succinate. ATP + Succinate + CoA <=> ADP + Orthophosphate + Succinyl-CoA (R00405, EC 6.2.1.5). Catalysed by succinyl-CoA synthetase alpha subunit: sucD (Q73A0000_09255); succinyl-CoA synthetase beta subunit: sucC (Q73A0000_14180).
8. Succinate <=> Fumarate. Quinone + Succinate <=> Hydroquinone + Fumarate (R02164, EC 1.3.5.1). Catalysed by succinate dehydrogenase flavoprotein subunit: Q73A0000_14500; succinate dehydrogenase iron-sulfur subunit: Q73A0000_14505; succinate dehydrogenase cytochrome b subunit: Q73A0000_14495.
9. Fumarate <=> (S)-Malate. (S)-Malate <=> Fumarate + H2O (R01082, EC 4.2.1.2). Catalysed by fumarate hydratase, class I: Q73A0000_12995; fumarate hydratase, class II: fumC (Q73A0000_13005).
10. (S)-Malate => Oxaloacetate. (S)-Malate + NAD+ <=> Oxaloacetate + NADH + H+ (R00342, EC 1.1.1.37). Catalysed by malate dehydrogenase: Q73A0000_15450. Alternatively: (S)-Malate + Quinone <=> Oxaloacetate + Hydroquinone (R00361, EC 1.1.5.4). Catalysed by malate dehydrogenase (quinone): mqo (Q73A0000_01240).

Reaction sequence 2:
1. Pyruvate + Thiamin diphosphate => 2-(alpha-Hydroxyethyl)thiamine diphosphate. Pyruvate + Thiamin diphosphate <=> 2-(alpha-Hydroxyethyl)thiamine diphosphate + CO2 (R00014, EC 1.2.4.1). Catalysed by pyruvate dehydrogenase E1 component subunit alpha: pdhA (Q73A0000_02930); pyruvate dehydrogenase E1 component subunit beta: Q73A0000_00505.
2. 2-(alpha-Hydroxyethyl)thiamine diphosphate + Enzyme N6-(lipoyl)lysine <=> [Dihydrolipoyllysine-residue acetyltransferase] S-acetyldihydrolipoyllysine + Thiamin diphosphate (R03270, EC 1.2.4.1). Catalysed by pyruvate dehydrogenase E1 component subunit alpha: pdhA; pyruvate dehydrogenase E1 component subunit beta: Q73A0000_00505.
3. [Dihydrolipoyllysine-residue acetyltransferase] S-acetyldihydrolipoyllysine <=> Acetyl-CoA + Enzyme N6-(dihydrolipoyl)lysine. Acetyl-CoA + Enzyme N6-(dihydrolipoyl)lysine <=> CoA + [Dihydrolipoyllysine-residue acetyltransferase] S-acetyldihydrolipoyllysine (R02569, EC 2.3.1.12). Catalysed by pyruvate dehydrogenase E2 component (dihydrolipoyllysine-residue acetyltransferase): Q73A0000_02935.
  Alternative to steps 1-3: Pyruvate => Acetyl-CoA. Pyruvate + CoA + NAD+ <=> Acetyl-CoA + CO2 + NADH + H+ (R00209, EC 1.2.1.104). Catalysed by pyruvate dehydrogenase E1 component subunit alpha: pdhA; pyruvate dehydrogenase E1 component subunit beta: Q73A0000_00505; dihydrolipoyl dehydrogenase: lpdA; pyruvate dehydrogenase E2 component (dihydrolipoyllysine-residue acetyltransferase): Q73A0000_02935.
4. Enzyme N6-(dihydrolipoyl)lysine <=> Enzyme N6-(lipoyl)lysine. Reaction R07618 (lpdA), as in step 6 of reaction sequence 1.

Further reactions:
  Oxaloacetate => Phosphoenolpyruvate. ATP + Oxaloacetate <=> ADP + Phosphoenolpyruvate + CO2 (R00341, EC 4.1.1.49). Catalysed by phosphoenolpyruvate carboxykinase (ATP): pckA (Q73A0000_11090).

Compounds on the reference map, across all species:
Pyruvate; Acetyl-CoA; 2-Oxoglutarate; Oxaloacetate; Succinate; Thiamin diphosphate; Phosphoenolpyruvate; Succinyl-CoA; Fumarate; (S)-Malate; Citrate; Isocitrate; cis-Aconitate; 2-(alpha-Hydroxyethyl)thiamine diphosphate; Oxalosuccinate; 3-Carboxy-1-hydroxypropyl-ThPP; Enzyme N6-(lipoyl)lysine; Enzyme N6-(dihydrolipoyl)lysine; [Dihydrolipoyllysine-residue succinyltransferase] S-succinyldihydrolipoyllysine; [Dihydrolipoyllysine-residue acetyltransferase] S-acetyldihydrolipoyllysine

Name of this pathway: Citrate cycle (TCA cycle) - Kaistella flava (ex Peng et al. 2021)
KEGG pathway kfa00020
Class: Metabolism > Carbohydrate metabolism

The citrate cycle (TCA cycle, Krebs cycle) is an important aerobic pathway for the final steps of the oxidation of carbohydrates and fatty acids. The cycle starts with acetyl-CoA, the activated form of acetate, derived from glycolysis and pyruvate oxidation for carbohydrates and from beta oxidation of fatty acids. The two-carbon acetyl group in acetyl-CoA is transferred to the four-carbon compound of oxaloacetate to form the six-carbon compound of citrate. In a series of reactions two carbons in citrate are oxidized to CO2 and the reaction pathway supplies NADH for use in the oxidative phosphorylation and other metabolic processes. The pathway also supplies important precursor metabolites including 2-oxoglutarate. At the end of the cycle the remaining four-carbon part is transformed back to oxaloacetate. According to the genome sequence data, many organisms seem to lack genes for the full cycle, but contain genes for specific segments.

Modules complete in this genome:
  Citrate cycle, first carbon oxidation, oxaloacetate => 2-oxoglutarate (M00010)
  Citrate cycle, second carbon oxidation, 2-oxoglutarate => oxaloacetate (M00011)
  Gluconeogenesis, oxaloacetate => fructose-6P (M00003)
  Citrate cycle (TCA cycle, Krebs cycle) (M00009)
  Pyruvate oxidation, pyruvate => acetyl-CoA (M00307)

Related pathways:
  Glycolysis / Gluconeogenesis; Ascorbate and aldarate metabolism; Fatty acid biosynthesis; Fatty acid degradation; Oxidative phosphorylation; Arginine biosynthesis; Alanine, aspartate and glutamate metabolism; Valine, leucine and isoleucine degradation; Tyrosine metabolism; D-Amino acid metabolism; Glyoxylate and dicarboxylate metabolism
